L-alanine degradation via dehydrogenase pathway in Exiguobacterium chiriqhucha RW-2

Class: Amino-acid degradation. Proteins placed by automatic annotation (unreviewed entries).

Sub-pathway: NH(3) and pyruvate from L-alanine
Step 1 of 1: alanine dehydrogenase (EC 1.4.1.1). Genes: M467_01590 (U1LTQ0)
  L-alanine + NAD(+) + H2O = pyruvate + NH4(+) + NADH + H(+) [RHEA:18405]
